# AA87G00242 targets

Organism: Aethionema arabicum
Source: PlantRegMap
Method: promoter motif matches that lie in conserved elements or pass the FunTFBS conservation filter

Targets with a functional binding site (FunTFBS) (40):
AA25G00037, AA39G00423, AA1399G00002, AA53G00804, AA53G00925, AA67G00010, AA10G00302, AA8G00011, AA31G00308, AA31G00309, AA74G00020, AA60G00160, AA39G00605, AA68G00044, AA44G00570, AA60G00031, AA37G00141, AA40G00135, AA13G00088, AA40G00569, AA37G00142, AA3G00057, AA40G00510, AA6G00179, AA6G00196,
AA10G00172, AA6G00195, AA54G00260, AA26G00067, AA35G00005, AA31G00064, AA29G00184, AA26G00068, AA32G00632, AA776G00001, AA26G00736, AA803G00001, AA60G00265, AA44G00352, AA15G00173

Targets with a motif in a conserved element (82):
AA32G00447, AA55G00044, AA57G00201, AA1247G00001, AA29G00011, AA25G00118, AA53G00424, AA93G00240, AA26G00237, AA406G00005, AA26G00582, AA65G00039, AA96G00082, AA61G00125, AA26G00807, AA40G00496, AA4G00096, AA30G00309, AA18G00135, AA53G01142, AA54G00208, AA31G00670, AA31G00710, AA16G00083, AA166G00012,
AA31G00295, AA87G00054, AA10G00153, AA33G00141, AA32G00741, AA29G00010, AA25G00016, AA20G00101, AA46G00086, AA26G00465, AA5G00211, AA96G00031, AA54G00209, AA40G00610, AA9G00110, AA78G00041, AA32G00740, AA4G00223, AA32G01050, AA5G00116, AA26G00592, AA18G00056, AA55G00021, AA40G00094, AA53G00315,
AA7G00015, AA53G00905, AA32G00213, AA57G00051, AA26G00401, AA40G00497, AA29G00253, AA32G01230, AA1G00041, AA26G00797, AA25G00119, AA32G00893, AA65G00337, AA38G00006, AA53G00412, AA39G00037, AA32G00483, AA102G00057, AA54G00038, AA4G00014, AA61G00179, AA31G00145, AA56G00065, AA57G00359, AA53G00400,
AA32G01174, AA44G00436, AA30G00310, AA39G00266, AA96G00042, AA31G00240, AA78G00040
